One subsystem of EMBL GEMs Actinomyces vaccimaxillae DSM 15804, a genome-scale metabolic model of Actinomyces vaccimaxillae DSM 15804: 4 reactions and 5 genes.
The model file names no subsystems; reactions are grouped by the subsystem or pathway that their identifiers have in BiGG, VMH, KEGG or MetaCyc, so a group may be only a fragment of its pathway.

1. Fatty acid  CoA ligase  hexadecanoate, EC 6.2.1.3
   ATP + CoA + Hexadecanoate (n-C16:0) => AMP + Palmitoyl-CoA (n-C16:0CoA) + Diphosphate  (cytosol)
   Genes: WP_022867731.1 or WP_022867836.1 or WP_022868211.1 or WP_022868254.1 or WP_022868437.1

2. Fatty acid  CoA ligase  hexadecenoate
   ATP + CoA + Hexadecenoate (n-C16:1) => AMP + Hexadecenoyl-CoA (n-C16:1CoA) + Diphosphate  (cytosol)
   Genes: WP_022867731.1 or WP_022868211.1

3. Fatty acid  CoA ligase  octadecenoate
   ATP + CoA + Octadecenoate (n-C18:1) => AMP + Octadecenoyl-CoA (n-C18:1CoA) + Diphosphate  (cytosol)
   Genes: WP_022867731.1 or WP_022868211.1

4. Fatty-acid--CoA ligase (octanoate), EC 6.2.1.3
   ATP + CoA + Octanoate (n-C8:0) => AMP + Octanoyl-CoA (n-C8:0CoA) + Diphosphate  (cytosol)

Genes: WP_022867731.1, WP_022867836.1, WP_022868211.1, WP_022868254.1, WP_022868437.1

Subsystem: Fatty acid activation